Pectin degradation in Paenibacillus aquistagni

Class: Glycan metabolism. Proteins placed by automatic annotation (unreviewed entries).

Sub-pathway: 2-dehydro-3-deoxy-D-gluconate from pectin
Step 4 of 5: 5-dehydro-4-deoxy-D-glucuronate isomerase (EC 5.3.1.17). Genes: kduI (SAMN06295960_1707, A0A1X7JM08), kduI (SAMN06295960_4682, A0A1X7LYQ6)
  5-dehydro-4-deoxy-D-glucuronate = 3-deoxy-D-glycero-2,5-hexodiulosonate [RHEA:23896]
